Pathway: Glycerophospholipid metabolism - Erwinia tasmaniensis
KEGG pathway eta00564
Organism: Erwinia tasmaniensis (Prokaryotes > Bacteria > Enterobacteria > Erwinia)
Derived from the reference map by orthology, which does not show that the pathway is active here.
Class: Metabolism > Lipid metabolism

## Phosphatidylethanolamine (PE) biosynthesis, PA => PS => PE (module M00093, complete in this genome)
1) Phosphatidate => CDP-diacylglycerol. CTP + Phosphatidate <=> Diphosphate + CDP-diacylglycerol (R01799, EC 2.7.7.41). Catalysed by phosphatidate cytidylyltransferase: cdsA (ETA_08960).
2) CDP-diacylglycerol => Phosphatidylserine. CDP-diacylglycerol + L-Serine <=> CMP + Phosphatidylserine (R01800, EC 2.7.8.8). Catalysed by CDP-diacylglycerol---serine O-phosphatidyltransferase: pssA (ETA_09240).
3) Phosphatidylserine => Phosphatidylethanolamine. Phosphatidylserine <=> Phosphatidylethanolamine + CO2 (R02055, EC 4.1.1.65). Catalysed by phosphatidylserine decarboxylase: psd (ETA_29750).

## Further reactions
  1,2-Diacyl-sn-glycerol => Phosphatidate. ATP + 1,2-Diacyl-sn-glycerol <=> ADP + Phosphatidate (R02240, EC 2.7.1.107). Catalysed by diacylglycerol kinase (ATP): dgkA (ETA_31020).
  Phosphatidylcholine => 1-Acyl-sn-glycero-3-phosphocholine. Phosphatidylcholine + H2O <=> 1-Acyl-sn-glycero-3-phosphocholine + Fatty acid (R01315, EC 3.1.1.4). Catalysed by phospholipase A1/A2: pldA (ETA_02220).
  Phosphatidylcholine => 2-Acyl-sn-glycero-3-phosphocholine. Phosphatidylcholine + H2O <=> 2-Acyl-sn-glycero-3-phosphocholine + Fatty acid (R01316, EC 3.1.1.32). Catalysed by phospholipase A1/A2: pldA.
  sn-Glycero-3-phosphocholine => sn-Glycerol 3-phosphate + Choline. sn-Glycero-3-phosphocholine + H2O <=> Choline + sn-Glycerol 3-phosphate (R01030, EC 3.1.4.46). Catalysed by glycerophosphoryl diester phosphodiesterase: ugpQ (ETA_32610).
  sn-Glycerol 3-phosphate <=> Glycerone phosphate. sn-Glycerol 3-phosphate + NAD+ <=> Glycerone phosphate + NADH + H+ (R00842, EC 1.1.1.94). Catalysed by glycerol-3-phosphate dehydrogenase (NAD(P)+): gpsA (ETA_00910).
  1-Acyl-sn-glycerol 3-phosphate => Phosphatidate. Phosphatidate + CoA <=> 1-Acyl-sn-glycerol 3-phosphate + Acyl-CoA (R02241, EC 2.3.1.51). Catalysed by 1-acyl-sn-glycerol-3-phosphate acyltransferase: plsC (ETA_04420).
  sn-Glycerol 3-phosphate <=> Glycerone phosphate. sn-Glycerol 3-phosphate + NADP+ <=> Glycerone phosphate + NADPH + H+ (R00844, EC 1.1.1.94). Catalysed by glycerol-3-phosphate dehydrogenase (NAD(P)+): gpsA.
  sn-Glycerol 3-phosphate <=> Glycerone phosphate. sn-Glycerol 3-phosphate + FAD <=> Glycerone phosphate + FADH2 (R00848, EC 1.1.5.3). Catalysed by glycerol-3-phosphate dehydrogenase: glpD (ETA_32420).
  sn-Glycerol 3-phosphate => 1-Acyl-sn-glycerol 3-phosphate. sn-Glycerol 3-phosphate + Acyl-CoA <=> 1-Acyl-sn-glycerol 3-phosphate + CoA (R00851, EC 2.3.1.15). Catalysed by glycerol-3-phosphate O-acyltransferase: plsB (ETA_31030).
  sn-Glycerol 3-phosphate => 1-Acyl-sn-glycerol 3-phosphate. Acyl phosphate + sn-Glycerol 3-phosphate <=> 1-Acyl-sn-glycerol 3-phosphate + Orthophosphate (R12241, EC 2.3.1.275). Catalysed by acyl phosphate:glycerol-3-phosphate acyltransferase: ETA_04190.
  Phosphatidylserine => 2-Acyl-sn-glycero-3-phosphoserine. Phosphatidylserine + H2O <=> 2-Acyl-sn-glycero-3-phosphoserine + Fatty acid (R04034, EC 3.1.1.32). Catalysed by phospholipase A1/A2: pldA.
  Phosphatidylethanolamine => 1-Acyl-sn-glycero-3-phosphoethanolamine. Phosphatidylethanolamine + H2O <=> 1-Acyl-sn-glycero-3-phosphoethanolamine + Fatty acid (R02053, EC 3.1.1.4). Catalysed by phospholipase A1/A2: pldA.
  sn-Glycero-3-phosphoethanolamine => Ethanolamine + sn-Glycerol 3-phosphate. sn-Glycero-3-phosphoethanolamine + H2O <=> Ethanolamine + sn-Glycerol 3-phosphate (R01470, EC 3.1.4.46). Catalysed by glycerophosphoryl diester phosphodiesterase: ugpQ.
  Phosphatidylethanolamine => 2-Acyl-sn-glycero-3-phosphoethanolamine. Phosphatidylethanolamine + H2O <=> 2-Acyl-sn-glycero-3-phosphoethanolamine + Fatty acid (R02054, EC 3.1.1.32). Catalysed by phospholipase A1/A2: pldA.
  2-Acyl-sn-glycero-3-phosphoethanolamine => Phosphatidylethanolamine. Acyl-[acyl-carrier protein] + 2-Acyl-sn-glycero-3-phosphoethanolamine <=> Acyl-carrier protein + Phosphatidylethanolamine (R04864, EC 2.3.1.40). Catalysed by acyl-[acyl-carrier-protein]-phospholipid O-acyltransferase / long-chain-fatty-acid--[acyl-carrier-protein] ligase: aas (ETA_27680).
  CDP-diacylglycerol => Phosphatidate. CDP-diacylglycerol + H2O <=> CMP + Phosphatidate (R01797, EC 3.6.1.26). Catalysed by CDP-diacylglycerol pyrophosphatase: cdh (ETA_01000).
  CDP-diacylglycerol => Phosphatidylglycerophosphate. CDP-diacylglycerol + sn-Glycerol 3-phosphate <=> CMP + Phosphatidylglycerophosphate (R01801, EC 2.7.8.5). Catalysed by CDP-diacylglycerol---glycerol-3-phosphate 3-phosphatidyltransferase: pgsA (ETA_20760).
  Phosphatidylglycerophosphate => Phosphatidylglycerol. Phosphatidylglycerophosphate + H2O <=> Phosphatidylglycerol + Orthophosphate (R02029, EC 3.1.3.27). Catalysed by phosphatidylglycerophosphatase A: pgpA (ETA_25280); phosphatidylglycerophosphatase B: pgpB (ETA_16180); phosphatidylglycerophosphatase C: yfhB (ETA_10040).
  Phosphatidylglycerol => Cardiolipin. 2 Phosphatidylglycerol <=> Cardiolipin + Glycerol (R07390, EC 2.7.8.-). Catalysed by cardiolipin synthase A/B: cls (ETA_15900).
  Phosphatidylglycerol => Cardiolipin. Phosphatidylglycerol + Phosphatidylethanolamine <=> Cardiolipin + Ethanolamine (R11062, EC 2.7.8.-). Catalysed by cardiolipin synthase C: ymdC (ETA_20670).

## Other genes on the map
  pldB (ETA_02250): Lysophospholipase L2 [K01048; EC 3.1.1.5]

## Modules complete in this genome
  Phosphatidylethanolamine (PE) biosynthesis, PA => PS => PE (M00093)
